A KEGG organism pathway
Organism: Cyclobacterium marinum (Prokaryotes > Bacteria > Bacteroidota > Cyclobacterium)
The steps and any description are KEGG's general ones. This genome's genes are matched to them by orthology.

Reactions:
- Malonyl-CoA + Acyl-carrier protein => Malonyl-[acyl-carrier protein]. Malonyl-CoA + Acyl-carrier protein <=> CoA + Malonyl-[acyl-carrier protein] (R01626, EC 2.3.1.39). Catalysed by [acyl-carrier-protein] S-malonyltransferase: Cycma_0908.

Other genes on the map:
- Cycma_0535: Acyl carrier protein [K02078]
- Cycma_1160: fatty acid desaturase type 2 [K03921; EC 1.14.19.2, 1.14.19.11, 1.14.19.26]

Name of this pathway: Mycolic acid biosynthesis - Cyclobacterium marinum
KEGG pathway cmr00074
Class: Metabolism > Lipid metabolism

Mycolic acids are alpha-alkyl, beta-hydroxy long-chain fatty acids, which are essential components of the cell walls of mycobacteria and related bacteria such as Nocardia and Rhodococcus. The structures of mycolic acids are composed of a meromycolic chain and an alpha-branch. Functional groups and carbon chain lengths vary depending on the genus, species and strain levels of bacteria. Corynebacteria also synthesize mycolic acids, called corynomycolic acids, which are shorter and less modified than mycobacterial mycolic acids. In mycobacteria, the biosynthetic pathway starts with de novo synthesis and elongation of fatty acids by FAS I and FAS II, respectively. FAS II products undergo further elongation, desaturation and modification to produce meromycolic acids, while carboxylation of very-long-chain acyl-CoA further elongated by FAS I yields carboxyacyl-CoA (alpha-branch). Mycolic beta-ketoester formed by condensation of the activated meromycolic chain and the carboxylated acyl chain, upon reduction, leads to the mature mycolate, TMM (trehalose monomycolate). Mycolyltransferase (Ag85) then catalyzes the transfer of a mycolate from TMM to the cell wall arabinogalactan and to other TMMs to form mAGP and TDM (trehalose dimycolate), respectively.
